# Two-component system - Candidatus Mycalebacterium zealandia
KEGG pathway mzl02020
Organism: Candidatus Mycalebacterium zealandia (Prokaryotes > Bacteria > Thermodesulfobacteriota > Mycalebacterium)
Genes are placed on KEGG's reference pathway by orthology. The organism may not use every step.
Only part of this genome's gene assignments is listed here.
Class: Environmental Information Processing > Signal transduction

Interactions and regulation (reference wiring, genes placed by orthology)
- Orthophosphate is linked to GKS04_01120 [phoR] (relation type not given).

Genes
- glnD (GKS04_01385): [protein-PII] uridylyltransferase [K00990; EC 2.7.7.59]
- glnA (GKS04_03135): glutamine synthetase [K01915; EC 6.3.1.2]
- pstS (GKS04_01095): phosphate transport system substrate-binding protein [K02040]
- dnaA (GKS04_01020): chromosomal replication initiator protein [K02313]
- GKS04_01120: PAS domain-containing protein [K07636; EC 2.7.13.3]
